A KEGG organism pathway
Organism: Acipenser ruthenus (sterlet) (Eukaryotes > Animals > Fishes > other Actinopterygii)
The steps and any description are KEGG's general ones. This genome's genes are matched to them by orthology.

## Interactions and regulation (reference wiring, genes placed by orthology)
Key: -> activation, -| inhibition, => induced expression, =| repressed expression, --- binding, -+- dissociation, ..> indirect effect, -/- lost interaction, ... state change.
Cyanocobalamin/Methylcobalamin/Cobamide coenzyme --- cubn/117394588 [CUBN]
Cyanocobalamin/Methylcobalamin/Cobamide coenzyme --- mmachc
117427698 [TCN2] --- Cyanocobalamin/Methylcobalamin/Cobamide coenzyme

## Genes
117409620: lecithin retinol acyltransferase-like [K00678; EC 2.3.1.135]
117420592: lecithin retinol acyltransferase-like [K00678; EC 2.3.1.135]
117420657: lecithin retinol acyltransferase-like [K00678; EC 2.3.1.135]
btd (117394718): biotinidase [K01435; EC 3.5.1.12]
117418189: multidrug resistance-associated protein 1-like [K05665; EC 7.6.2.3]
117418294: multidrug resistance-associated protein 1-like isoform X1 [K05665; EC 7.6.2.3]
117431639: multidrug resistance-associated protein 1-like [K05665; EC 7.6.2.3]
117431640: multidrug resistance-associated protein 1-like isoform X1 [K05665; EC 7.6.2.3]
117418797: ATP-binding cassette sub-family D member 4-like isoform X1 [K05678; EC 7.6.2.8]
117422714: ATP-binding cassette sub-family D member 4-like isoform X1 [K05678; EC 7.6.2.8]
117397136: apolipoprotein A-IV-like [K08760]
117427081: scavenger receptor class B member 1-like isoform X1 [K13885]
117428524: scavenger receptor class B member 1-like [K13885]
117962961: scavenger receptor class B member 1-like [K13885]
117973389: scavenger receptor class B member 1-like isoform X1 [K13885]
slc5a6a (117402605): solute carrier family 5 member 6a [K14386]
117410573: apolipoprotein B-100-like [K14462]
slc19a1 (117411367): reduced folate transporter isoform X1 [K14609]
117426349: reduced folate transporter-like isoform X1 [K14609]
117405250: thiamine transporter 1-like isoform X1 [K14610]
117406845: LOW QUALITY PROTEIN: thiamine transporter 1-like [K14610]
slc19a3b (117416777): solute carrier family 19 member 3b [K14610]
slc23a1 (117412811): solute carrier family 23 member 1 [K14611]
117415263: solute carrier family 23 member 1-like [K14611]
si:dkey-106n21.1 (117419595): LOW QUALITY PROTEIN: solute carrier family 23 member 1 [K14611]
zgc:174356 (117410797): solute carrier family 46 member 3 [K14613]
117429152: proton-coupled folate transporter-like [K14613]
117430320: proton-coupled folate transporter-like [K14613]
117394588: cubilin [K14616]
cubn (117400106): cubilin [K14616]
lmbrd1 (117411540): probable lysosomal cobalamin transporter [K14617]
mmachc (117416980): methylmalonic aciduria and homocystinuria type C protein homolog isoform X1 [K14618; EC 1.16.1.6, 2.5.1.151]
117427698: transcobalamin-2 [K14619]
slc52a3-2b (117400132): riboflavin transporter 2 [K14620]
117422231: solute carrier family 52, riboflavin transporter, member 3-A [K14620]
slc52a3-1 (117434020): LOW QUALITY PROTEIN: solute carrier family 52, riboflavin transporter, member 3-A [K14620]
plb1 (117402878): phospholipase B1, membrane-associated [K14621; EC 3.1.1.4, 3.1.1.5]
117411207: phospholipase B1, membrane-associated-like [K14621; EC 3.1.1.4, 3.1.1.5]

This pathway is Vitamin digestion and absorption - Acipenser ruthenus (sterlet).
KEGG pathway arut04977
Class: Organismal Systems > Digestive system
